A KEGG organism pathway
Organism: Oceanispirochaeta crateris (Prokaryotes > Bacteria > Spirochaetota > Oceanispirochaeta)
Derived from the reference map by orthology, which does not show that the pathway is active here.

[Reactions]
* UDP-N-acetyl-alpha-D-glucosamine => UDP-N-acetyl-3-(1-carboxyvinyl)-D-glucosamine. Phosphoenolpyruvate + UDP-N-acetyl-alpha-D-glucosamine <=> UDP-N-acetyl-3-(1-carboxyvinyl)-D-glucosamine + Orthophosphate (R00660, EC 2.5.1.7). Catalysed by UDP-N-acetylglucosamine 1-carboxyvinyltransferase: murA (EXM22_14245).
* UDP-N-acetyl-3-(1-carboxyvinyl)-D-glucosamine => UDP-N-acetylmuramate. UDP-N-acetylmuramate + NAD+ <=> UDP-N-acetyl-3-(1-carboxyvinyl)-D-glucosamine + NADH + H+ (R03191, EC 1.3.1.98). Catalysed by UDP-N-acetylmuramate dehydrogenase: murB (EXM22_08505).
* UDP-N-acetylmuramate => UDP-N-acetylmuramoyl-L-alanine. ATP + UDP-N-acetylmuramate + L-Alanine <=> ADP + Orthophosphate + UDP-N-acetylmuramoyl-L-alanine (R03193, EC 6.3.2.8). Catalysed by UDP-N-acetylmuramate--alanine ligase: murC (EXM22_09490).
* UDP-N-acetylmuramoyl-L-alanine => UDP-N-acetylmuramoyl-L-alanyl-D-glutamate. ATP + UDP-N-acetylmuramoyl-L-alanine + D-Glutamate <=> ADP + Orthophosphate + UDP-N-acetylmuramoyl-L-alanyl-D-glutamate (R02783, EC 6.3.2.9). Catalysed by UDP-N-acetylmuramoylalanine--D-glutamate ligase: murD (EXM22_10495).
* MurAc(oyl-L-Ala-D-gamma-Glu-L-Lys-D-Ala-D-Ala)-diphospho-undecaprenol => Undecaprenyl-diphospho-N-acetylmuramoyl-(N-acetylglucosamine)-L-alanyl-gamma-D-glutamyl-L-lysyl-D-alanyl-D-alanine. MurAc(oyl-L-Ala-D-gamma-Glu-L-Lys-D-Ala-D-Ala)-diphospho-undecaprenol + UDP-N-acetyl-alpha-D-glucosamine <=> Undecaprenyl-diphospho-N-acetylmuramoyl-(N-acetylglucosamine)-L-alanyl-gamma-D-glutamyl-L-lysyl-D-alanyl-D-alanine + UDP (R05662, EC 2.4.1.227). Catalysed by UDP-N-acetylglucosamine--N-acetylmuramyl-(pentapeptide) pyrophosphoryl-undecaprenol N-acetylglucosamine transferase: murG (EXM22_05565).
* Undecaprenyl-diphospho-N-acetylmuramoyl-L-alanyl-D-glutamyl-meso-2,6-diaminopimeloyl-D-alanyl-D-alanine => Undecaprenyl-diphospho-N-acetylmuramoyl-(N-acetylglucosamine)-L-alanyl-D-glutamyl-meso-2,6-diaminopimeloyl-D-alanyl-D-alanine. Undecaprenyl-diphospho-N-acetylmuramoyl-L-alanyl-D-glutamyl-meso-2,6-diaminopimeloyl-D-alanyl-D-alanine + UDP-N-acetyl-alpha-D-glucosamine <=> Undecaprenyl-diphospho-N-acetylmuramoyl-(N-acetylglucosamine)-L-alanyl-D-glutamyl-meso-2,6-diaminopimeloyl-D-alanyl-D-alanine + UDP (R05032, EC 2.4.1.227). Catalysed by UDP-N-acetylglucosamine--N-acetylmuramyl-(pentapeptide) pyrophosphoryl-undecaprenol N-acetylglucosamine transferase: murG.
* UDP-N-acetyl-3-(1-carboxyvinyl)-D-glucosamine => UDP-N-acetylmuramate. UDP-N-acetylmuramate + NADP+ <=> UDP-N-acetyl-3-(1-carboxyvinyl)-D-glucosamine + NADPH + H+ (R03192, EC 1.3.1.98). Catalysed by UDP-N-acetylmuramate dehydrogenase: murB.
* trans,trans-Farnesyl diphosphate => di-trans,poly-cis-Undecaprenyl diphosphate. trans,trans-Farnesyl diphosphate + 8 Isopentenyl diphosphate <=> di-trans,poly-cis-Undecaprenyl diphosphate + 8 Diphosphate (R06447, EC 2.5.1.31). Catalysed by undecaprenyl diphosphate synthase: uppS (EXM22_06340).
* di-trans,poly-cis-Undecaprenyl diphosphate => di-trans,poly-cis-Undecaprenyl phosphate. di-trans,poly-cis-Undecaprenyl diphosphate + H2O <=> di-trans,poly-cis-Undecaprenyl phosphate + Orthophosphate (R05627, EC 3.6.1.27). Catalysed by undecaprenyl-diphosphatase: EXM22_15170.

[Other genes on the map]
* ftsW (EXM22_07850): putative lipid II flippase FtsW [K03588; EC 2.4.99.28]
* pbpC (EXM22_10055): penicillin-binding protein 1C [K05367; EC 2.4.99.28]
* mrdA (EXM22_06010): penicillin-binding protein 2 [K05515; EC 3.4.16.4]
* rodA (EXM22_06015): peptidoglycan glycosyltransferase [K05837; EC 2.4.99.28]
* EXM22_07425: D-alanyl-D-alanine carboxypeptidase family protein [K07260; EC 3.4.17.14]

This pathway is Peptidoglycan biosynthesis - Oceanispirochaeta crateris.
KEGG pathway ock00550
Class: Metabolism > Glycan biosynthesis and metabolism
